EMBL GEMs Salibacterium qingdaonense CGMCC 1 6134: Histidine metabolism
Organism: Salibacterium qingdaonense CGMCC 1 6134
7 reactions and 8 genes.
The model file names no subsystems; reactions are grouped by the subsystem or pathway that their identifiers have in BiGG, VMH, KEGG or MetaCyc, so a group may be only a fragment of its pathway.

1. Allantoate amidinohydrolase  reversible, EC 3.5.3.4
   Allantoate + H2O ⇌ (-)-Ureidoglycolate + Urea  (cytosol)
   Genes: WP_090925061.1

2. Histidinol-phosphatase, EC 3.1.3.15
   H2O + L-Histidinol phosphate → L-Histidinol + Phosphate  (cytosol)
   Genes: WP_090927480.1 or WP_090928841.1

3. Histidinol dehydrogenase, EC 1.1.1.23
   H2O + L-Histidinol + 2 NAD+ → 3 H+ + L-Histidine + 2 NADH  (cytosol)
   Genes: WP_090926298.1

4. 1-(5-phosphoribosyl)-5-[(5-phosphoribosylamino)methylideneamino)imidazole-4-carboxamide isomerase, EC 5.3.1.16
   1-(5-Phosphoribosyl)-5-[(5-phosphoribosylamino)methylideneamino]imidazole-4-carboxamide ⇌ 5-[(5-phospho-1-deoxyribulos-1-ylamino)methylideneamino]-1-(5-phosphoribosyl)imidazole-4-carboxamide  (cytosol)
   Genes: WP_090926295.1

5. Phosphoribosylpyrophosphate synthetase, EC 2.7.6.1
   ATP + Alpha-D-Ribose 5-phosphate ⇌ AMP + H+ + 5-Phospho-alpha-D-ribose 1-diphosphate  (cytosol)
   Genes: WP_090928743.1

6. ATP phosphoribosyltransferase, EC 2.4.2.17
   ATP + 5-Phospho-alpha-D-ribose 1-diphosphate → Diphosphate + 1-(5-Phosphoribosyl)-ATP  (cytosol)
   Genes: WP_090926299.1

7. Phosphoribosyl-ATP pyrophosphatase, EC 3.6.1.31
   H2O + 1-(5-Phosphoribosyl)-ATP → H+ + Diphosphate + 1-(5-Phosphoribosyl)-AMP  (cytosol)
   Genes: WP_090926293.1